AGORA2 Abiotrophia defectiva ATCC 49176: Pentose and glucuronate interconversions
Organism: Abiotrophia defectiva ATCC 49176
7 reactions and 7 genes.

1. L-arabinitol:NADP oxidoreductase, EC 1.1.1.21
   L-arabinitol + Nicotinamide adenine dinucleotide phosphate <-> L-arabinose + proton + Nicotinamide adenine dinucleotide phosphate - reduced  (cytosol)
   Genes: 592010.4.peg.3109

2. L-arabinose isomerase, EC 5.3.1.4
   L-arabinose <-> L-Ribulose  (cytosol)
   Genes: 592010.4.peg.953

3. 2-dehydro-3-deoxygluconokinase, EC 2.7.1.178, 2.7.1.45
   2-Dehydro-3-deoxy-D-gluconate + ATP -> 2-Dehydro-3-deoxy-D-gluconate 6-phosphate + ADP + proton  (cytosol)
   Genes: 592010.4.peg.2509

4. L-ribulose-5-phosphate 3-epimerase, EC 5.1.3.22, 5.-.-.-
   L-Ribulose 5-phosphate <-> L-Xylulose 5-phosphate  (cytosol)
   Genes: 592010.4.1453_38.peg

5. L-ribulose-phosphate 4-epimerase, EC 5.1.3.4
   L-Ribulose 5-phosphate <-> D-xylulose 5-phosphate(2-)  (cytosol)
   Genes: 592010.4.peg.954

6. Rhamnulokinase, EC 2.7.1.5
   ATP + L-xylulose <-> ADP + proton + L-Xylulose 1-phosphate  (cytosol)
   Genes: 592010.4.peg.2648

7. xylose isomerase, EC 5.3.1.5
   aldehydo-D-xylose <-> D-xylulose  (cytosol)
   Genes: 592010.4.peg.2884

Genes: 592010.4.peg.3109, 592010.4.peg.953, 592010.4.peg.2509, 592010.4.1453_38.peg, 592010.4.peg.954, 592010.4.peg.2648, 592010.4.peg.2884